# Cell cycle organisation > mitosis and meiosis > metaphase to anaphase transition > Anaphase-Promoting Complex/Cyclosome (APC/C)-dependent ubiquitination > APC/C E3 ubiquitin protein ligase complex > platform subcomplex > component APC1

Organism: Setaria italica
Source: MapMan bin assignment (PLAZA 5.0)

Genes assigned to this bin (1):
- Seita.3G277000

Identifier: 13.3.3.1.1.1.1
Parent bin: Cell cycle organisation > mitosis and meiosis > metaphase to anaphase transition > Anaphase-Promoting Complex/Cyclosome (APC/C)-dependent ubiquitination > APC/C E3 ubiquitin protein ligase complex > platform subcomplex
